Organism: Physcomitrium patens
Source: MapMan bin assignment (PLAZA 5.0)

Genes assigned to this bin (1):
- LOC112273311 (xanthine dehydrogenase 1)

MapMan bin: Nucleotide metabolism > purines > catabolism > xanthine dehydrogenase (XDH)
Identifier: 6.1.5.4
Parent bin: Nucleotide metabolism > purines > catabolism
